Anaplerotic Reactions in Elstera litoralis Dia 1
Subsystem of EMBL GEMs Elstera litoralis Dia 1, a genome-scale metabolic model of Elstera litoralis Dia 1. It holds 5 reactions and 7 genes.
The model file names no subsystems; reactions are grouped by the subsystem or pathway that their identifiers have in BiGG, VMH, KEGG or MetaCyc, so a group may be only a fragment of its pathway.

1. Isocitrate lyase (ICL), EC 4.1.3.1
   Isocitrate -> Glyoxylate + Succinate  (cytosol)
   Genes: WP_084627796.1

2. Malic enzyme (NADP) (ME2), EC 1.1.1.40
   L-Malate + NADP+ -> CO2 + NADPH + Pyruvate  (cytosol)
   Genes: WP_045774763.1 or WP_084627820.1

3. Inorganic diphosphatase (PPA), EC 3.6.1.1
   H2O + Diphosphate -> H+ + 2 Phosphate  (cytosol)
   Genes: WP_045775039.1 or WP_045776393.1 or WP_045776520.1

4. Inorganic triphosphatase (PPA2), EC 3.6.1.25
   H2O + Inorganic triphosphate -> H+ + Phosphate + Diphosphate  (cytosol)
   Genes: WP_045775039.1 or WP_045776520.1

5. Phosphoenolpyruvate carboxylase (PPC), EC 4.1.1.31
   CO2 + H2O + Phosphoenolpyruvate -> H+ + Oxaloacetate + Phosphate  (cytosol)
   Genes: WP_084627587.1